MapMan bin: Amino acid metabolism > degradation > branched-chain amino acid > valine
Species: Malus domestica
Database: MapMan bin assignment (PLAZA 5.0)
Identifier: 4.2.7.6
Parent bin: Amino acid metabolism > degradation > branched-chain amino acid
Child terms with annotated genes: Amino acid metabolism > degradation > branched-chain amino acid > valine > 3-hydroxyisobutyrate dehydrogenase (1); Amino acid metabolism > degradation > branched-chain amino acid > valine > methylmalonate-semialdehyde dehydrogenase (2)

Amino acid metabolism > degradation > branched-chain amino acid > valine > 3-hydroxyisobutyrate dehydrogenase (1):
- MD05G1271700

Amino acid metabolism > degradation > branched-chain amino acid > valine > methylmalonate-semialdehyde dehydrogenase (2):
MD09G1234200, MD15G1309700
